Amino acid metabolism > amino acid degradation > branched-chain amino acids > branched-chain alpha-keto acid dehydrogenase complex > lipoamide acyltransferase component E2
Manihot esculenta, MapMan bin assignment (MapMan store resource 540)

Identifier: 4.6.7.2.2
Parent bin: Amino acid metabolism > amino acid degradation > branched-chain amino acids > branched-chain alpha-keto acid dehydrogenase complex

Genes assigned to this bin (1):
- LOC110612064 (lipoamide acyltransferase component of branched-chain alpha-keto acid dehydrogenase complex, mitochondrial)
